Redox homeostasis > reactive oxygen-induced signalling > singlet oxygen-induced signalling > plastidial regulatory protein *(EX1)
Solanum tuberosum, MapMan bin assignment (Mercator4 v7, UniTato)

Identifier: 9.6.4.1
Parent bin: Redox homeostasis > reactive oxygen-induced signalling > singlet oxygen-induced signalling

Genes assigned to this bin (2):
- Soltu.DM.06G026560
- Soltu.DM.01G045270
